Organism: Channa argus. Proteins placed by automatic annotation (unreviewed entries).

Sub-pathway: acetoacetate from (S)-3-hydroxy-3-methylglutaryl-CoA
Step 1 of 1: hydroxymethylglutaryl-CoA lyase (EC 4.1.3.4). Genes: EXN66_Car017097 (A0A6G1QG92), EXN66_Car001487 (A0A6G1R145)
  (3S)-3-hydroxy-3-methylglutaryl-CoA = acetoacetate + acetyl-CoA [RHEA:24404]

Pathway: (S)-3-hydroxy-3-methylglutaryl-CoA degradation (metabolic intermediate metabolism) in Channa argus.
